One subsystem of 2480810.8 (emmamglass/ProbioticsAndWomensHealth), a genome-scale metabolic model of Pseudoxanthomonas winnipegensis: 3 reactions and 1 gene.
The model file names no subsystems; reactions are grouped by the subsystem or pathway that their identifiers have in BiGG, VMH, KEGG or MetaCyc, so a group may be only a fragment of its pathway.
The model names genes by KEGG entries, such as dji:CH75_03490. These are probably homologs, not this organism's own genes.

1. Prephytoene-Diphosphate Synthase, EC 2.5.1.32, 2.5.1.99
   2 Geranylgeranyl diphosphate → PPi + H+ + Prephytoene diphosphate  (cytosol)
   Genes: dji:CH75_03490

2. Prephytoene-Diphosphate Synthase, EC 2.5.1.32
   Prephytoene diphosphate ⇌ 15-cis-Phytoene + PPi + H+  (cytosol)
   Genes: dji:CH75_03490

3. PSase, EC 2.5.1.32
   Prephytoene diphosphate ⇌ Phytoene + PPi + H+  (cytosol)
   Genes: dji:CH75_03490

Subsystem: Carotenoid biosynthesis